Organism: Spirodela polyrhiza
Source: MapMan bin assignment (PLAZA 5.0)

Genes assigned to this bin (1):
- Spipo11G0043800

MapMan bin: Multi-process regulation > calcium-dependent signalling > SnRK2-interacting calcium sensor activities > SCS-clade calcium sensor
Identifier: 27.7.3.1
Parent bin: Multi-process regulation > calcium-dependent signalling > SnRK2-interacting calcium sensor activities
